Organism: Lolium perenne
Source: MapMan bin assignment (PLAZA 5.0)

TFC cofactors (5):
V3.Lp_chr1_0G9862, V3.Lp_chr7_0.1G6566, V3.Lp_chr6_0G9966, V3.Lp_chr3_0G17298, V3.Lp_chr1_0G182

Cofactor (3):
V3.Lp_chr4_0G1166, V3.Lp_chr4_0G8362, V3.Lp_chr5_0G104

MapMan bin: Cytoskeleton organisation > actin and tubulin folding > post-CCT Tubulin folding pathway
Identifier: 20.3.3
Parent bin: Cytoskeleton organisation > actin and tubulin folding
Child terms with annotated genes: Cytoskeleton organisation > actin and tubulin folding > post-CCT Tubulin folding pathway > TFC tubulin folding cofactors (5); Cytoskeleton organisation > actin and tubulin folding > post-CCT Tubulin folding pathway > tubulin folding cofactor (ARL2) (3)
